Photosynthesis > photophosphorylation > photosystem II > PS-II complex > reaction center complex > component D1/PsbA
Trochodendron aralioides, MapMan bin assignment (PLAZA 5.0)

Identifier: 1.1.1.2.1.1
Parent bin: Photosynthesis > photophosphorylation > photosystem II > PS-II complex > reaction center complex

Genes assigned to this bin (1):
- TAR375G0810
